A KEGG organism pathway
Organism: Streptomyces globisporus (Prokaryotes > Bacteria > Actinomycetota > Streptomyces)
Derived from the reference map by orthology, which does not show that the pathway is active here.

Reaction sequence 1
1) L-Aspartate => 4-Phospho-L-aspartate. ATP + L-Aspartate <=> ADP + 4-Phospho-L-aspartate (R00480, EC 2.7.2.4). Catalysed by aspartate kinase: WQO_18895.
2) 4-Phospho-L-aspartate => L-Aspartate 4-semialdehyde. L-Aspartate 4-semialdehyde + Orthophosphate + NADP+ <=> 4-Phospho-L-aspartate + NADPH + H+ (R02291, EC 1.2.1.11). Catalysed by aspartate-semialdehyde dehydrogenase: WQO_11020, WQO_18900.
3) L-Aspartate 4-semialdehyde => (2S,4S)-4-Hydroxy-2,3,4,5-tetrahydrodipicolinate. L-Aspartate 4-semialdehyde + Pyruvate <=> (2S,4S)-4-Hydroxy-2,3,4,5-tetrahydrodipicolinate + H2O (R10147, EC 4.3.3.7). Catalysed by 4-hydroxy-tetrahydrodipicolinate synthase: WQO_07305, WQO_26635.
4) (2S,4S)-4-Hydroxy-2,3,4,5-tetrahydrodipicolinate => 2,3,4,5-Tetrahydrodipicolinate. 2,3,4,5-Tetrahydrodipicolinate + NAD+ + H2O <=> (2S,4S)-4-Hydroxy-2,3,4,5-tetrahydrodipicolinate + NADH + H+ (R04198, EC 1.17.1.8). Catalysed by 4-hydroxy-tetrahydrodipicolinate reductase: WQO_26610. Alternatively: 2,3,4,5-Tetrahydrodipicolinate + NADP+ + H2O <=> (2S,4S)-4-Hydroxy-2,3,4,5-tetrahydrodipicolinate + NADPH + H+ (R04199, EC 1.17.1.8). Catalysed by 4-hydroxy-tetrahydrodipicolinate reductase: WQO_26610.
5) 2,3,4,5-Tetrahydrodipicolinate => N-Succinyl-2-L-amino-6-oxoheptanedioate. Succinyl-CoA + 2,3,4,5-Tetrahydrodipicolinate + H2O <=> CoA + N-Succinyl-2-L-amino-6-oxoheptanedioate (R04365, EC 2.3.1.117). Catalysed by 2,3,4,5-tetrahydropyridine-2,6-dicarboxylate N-succinyltransferase: WQO_07310.
6) N-Succinyl-2-L-amino-6-oxoheptanedioate <=> N-Succinyl-LL-2,6-diaminoheptanedioate. N-Succinyl-LL-2,6-diaminoheptanedioate + 2-Oxoglutarate <=> N-Succinyl-2-L-amino-6-oxoheptanedioate + L-Glutamate (R04475, EC 2.6.1.17). Catalysed by acetylornithine/N-succinyldiaminopimelate aminotransferase: WQO_05620; N-succinyldiaminopimelate aminotransferase: WQO_18590.
7) N-Succinyl-LL-2,6-diaminoheptanedioate => LL-2,6-Diaminoheptanedioate. N-Succinyl-LL-2,6-diaminoheptanedioate + H2O <=> Succinate + LL-2,6-Diaminoheptanedioate (R02734, EC 3.5.1.18). Catalysed by succinyl-diaminopimelate desuccinylase: WQO_23580.
8) LL-2,6-Diaminoheptanedioate <=> meso-2,6-Diaminoheptanedioate (R02735, EC 5.1.1.7). Catalysed by diaminopimelate epimerase: WQO_26865.
9) meso-2,6-Diaminoheptanedioate => L-Lysine. meso-2,6-Diaminoheptanedioate <=> L-Lysine + CO2 (R00451, EC 4.1.1.20). Catalysed by diaminopimelate decarboxylase: WQO_22175, WQO_24600, WQO_31315.

Further reactions
- 2-Oxoadipate <=> L-2-Aminoadipate. L-2-Aminoadipate + 2-Oxoglutarate <=> 2-Oxoadipate + L-Glutamate (R01939, EC 2.6.1.39). Catalysed by 2-aminoadipate transaminase: WQO_12230.
- meso-2,6-Diaminoheptanedioate => UDP-N-acetylmuramoyl-L-alanyl-gamma-D-glutamyl-meso-2,6-diaminopimelate. ATP + UDP-N-acetylmuramoyl-L-alanyl-D-glutamate + meso-2,6-Diaminoheptanedioate <=> ADP + Orthophosphate + UDP-N-acetylmuramoyl-L-alanyl-gamma-D-glutamyl-meso-2,6-diaminopimelate (R02788, EC 6.3.2.13). Catalysed by UDP-N-acetylmuramoyl-L-alanyl-D-glutamate--2,6-diaminopimelate ligase: WQO_08235, WQO_25630.
- UDP-N-acetylmuramoyl-L-alanyl-gamma-D-glutamyl-meso-2,6-diaminopimelate => UDP-N-acetylmuramoyl-L-alanyl-D-glutamyl-6-carboxy-L-lysyl-D-alanyl-D-alanine. ATP + UDP-N-acetylmuramoyl-L-alanyl-gamma-D-glutamyl-meso-2,6-diaminopimelate + D-Alanyl-D-alanine <=> ADP + Orthophosphate + UDP-N-acetylmuramoyl-L-alanyl-D-glutamyl-6-carboxy-L-lysyl-D-alanyl-D-alanine (R04617, EC 6.3.2.10). Catalysed by UDP-N-acetylmuramoyl-tripeptide--D-alanyl-D-alanine ligase: WQO_08230.
- L-Homoserine <=> L-Aspartate 4-semialdehyde. L-Homoserine + NAD+ <=> L-Aspartate 4-semialdehyde + NADH + H+ (R01773, EC 1.1.1.3). Catalysed by homoserine dehydrogenase: WQO_24605.
- L-Homoserine <=> L-Aspartate 4-semialdehyde. L-Homoserine + NADP+ <=> L-Aspartate 4-semialdehyde + NADPH + H+ (R01775, EC 1.1.1.3). Catalysed by homoserine dehydrogenase: WQO_24605.

Name of this pathway: Lysine biosynthesis - Streptomyces globisporus
KEGG pathway sgb00300
Class: Metabolism > Amino acid metabolism

Modules complete in this genome
- Lysine biosynthesis, succinyl-DAP pathway, aspartate => lysine (M00016)
